Organism: Trifolium pratense
Source: RedcloverCyc enzyme list, placed on PMN pathways by enzyme name (computationally predicted pathway/genome database)

Reactions in order:
1. (6R)-L-erythro-5,6,7,8-tetrahydrobiopterin + L-tryptophan + dioxygen => 5-hydroxy-L-tryptophan + 4a-hydroxy-L-erythro-5,6,7,8-tetrahydrobiopterin (EC 1.14.16.4)
   no enzyme is linked to this step in the database
2. 5-hydroxy-L-tryptophan + H+ => serotonin + CO2 (EC 4.1.1.28)
   enzyme: 5-hydroxy-L-tryptophan decarboxylase, encoded by TP57577_TGAC_V2_GENE26541
3. acetyl-CoA + serotonin => H+ + coenzyme A + N-acetyl-serotonin (EC 2.3.1.87)
   no enzyme is linked to this step in the database
4. S-adenosyl-L-methionine + N-acetyl-serotonin => H+ + S-adenosyl-L-homocysteine + melatonin (EC 2.1.1.4)
   enzyme: hydroxyindole O-methyltransferase, encoded by TP57577_TGAC_V2_GENE28274, TP57577_TGAC_V2_GENE19336

Genes (3): TP57577_TGAC_V2_GENE26541, TP57577_TGAC_V2_GENE28274, TP57577_TGAC_V2_GENE19336

The pathway described above is: serotonin and melatonin biosynthesis

Identifier: PWY-6030
Pathway class: Hormone, Neurotransmitter, and Signaling Molecule Biosynthesis
Evidence in the reference record: computational

Summary (from the reference record of this pathway):
Background Serotonin and melatonin are both derived from the amino acid L-tryptophan. Serotonin is a monoamine neurotransmitter found in the CNS and gut. In the CNS, it is causally involved in the regulation of mood, sleep, appetite, memory and learning [PMID 16615082]. Modulation of serotonin at synapses is the modus operandi of several classes of antidepressants. Serotonin in the periphery is expressed in the enterochromaffin cells of the gastrointestinal tract and regulates gut motility. Released from the enterochromaffin cells, it is taken up by platelets and plays a role in primary homeostasis and cell mediated immune responses [PMID 19630576]. Circulating serotonin derived from peripheral tissues is primarily metabolized in the liver to 5-hydroxyindole acetate, which is excreted in the urine, see serotonin degradation. Melatonin is a hormone regulating a number of different physiological functions including sleep induction, circadian rhythm, oxidative stress and immune response [PMID 9674691]. It is synthesized nocturnally in the pineal gland [PMID 20478436]. About this Pathway The biosynthesis of serotonin and melatonin utilize some common reactions starting from L-tryptophan. Tryptophan hydroxylase catalyzes the rate-limiting step of serotonin biosynthesis, the oxidation of L-tryptophan to 5-hydroxy-L-tryptophan [PMID 12379098]. The reaction, which occurs in the presence of molecular oxygen, requires tetrahydrobiopterin as a cofactor. Aromatic L-amino-acid decarboxylase is a pyridoxal 5-phosphate (PLP)-dependent enzyme that catalyzes the decarboxylation of 5-hydroxy-L-tryptophan to the indoleamine serotonin [PMID 1540578]. Serotonin N-acetyltransferase catalyzes the N-acetylation of serotonin to N-acetylserotonin, the rate-limiting step in melatonin synthesis. It is this enzyme which controls the circadian rhythm of melatonin production by the pineal gland. In all vertebrates, enzyme activity is highest at night time and activity decreases very rapidly upon exposure to light [PMID 9238858]. Rhythms in the mammalian pineal gland are set by afferent information derived from the endogenous clock in the hypothalamic suprachiasmatic nucleus (SCN). Acetylserotonin O-methyltransferase is the last enzyme of the melatonin biosynthesis pathway, catalyzing the transfer of a methyl group from S-adenosyl-L-methionine onto N-acetyl-serotonin, to produce melatonin. Melatonin levels are under strong genetic influence and have heterogeneous expression among individuals [PMID 21517957]. Abnormal melatonin synthesis has been reported as a risk factor for a variety of medical conditions, such as diabetes and psychiatric disorders [PMID 18516223].
